L-isoleucine biosynthesis in Bradyrhizobium stylosanthis

Class: Amino-acid biosynthesis. Proteins placed by automatic annotation (unreviewed entries).

Sub-pathway: 2-oxobutanoate from pyruvate
Step 1 of 3: (R)-citramalate synthase (EC 2.3.3.21). Genes: FBZ96_102232 (A0A560E301)
  pyruvate + acetyl-CoA + H2O = (3R)-citramalate + CoA + H(+) [RHEA:19045]

Sub-pathway: L-isoleucine from 2-oxobutanoate
Step 1 of 4: acetolactate synthase (EC 2.2.1.6). Genes: FBZ96_10545 (A0A560DMQ6), FBZ96_10547 (A0A560DMV5)
  2 pyruvate + H(+) = (2S)-2-acetolactate + CO2 [RHEA:25249]
Step 2 of 4: ketol-acid reductoisomerase (NADP(+)) (EC 1.1.1.86); ketol-acid reductoisomerase [NAD(P)(+)] (EC 1.1.1.383). Genes: ilvC (FBZ96_10541, A0A560DMN5)
  (2R)-2,3-dihydroxy-3-methylbutanoate + NADP(+) = (2S)-2-acetolactate + NADPH + H(+) [RHEA:22068]
  (2R,3R)-2,3-dihydroxy-3-methylpentanoate + NADP(+) = (S)-2-ethyl-2-hydroxy-3-oxobutanoate + NADPH + H(+) [RHEA:13493]
Step 3 of 4: dihydroxy-acid dehydratase (EC 4.2.1.9). Genes: ilvD (FBZ96_106119, A0A560DIX9), ilvD (FBZ96_1021186, A0A560E5Q4)
  (2R)-2,3-dihydroxy-3-methylbutanoate = 3-methyl-2-oxobutanoate + H2O [RHEA:24809]
  (2R,3R)-2,3-dihydroxy-3-methylpentanoate = (S)-3-methyl-2-oxopentanoate + H2O [RHEA:27694]
Step 3 of 4: dihydroxy-acid dehydratase (EC 4.2.1.9). Genes: ilvD (FBZ96_103887, A0A560DYA0)
  (2R,3R)-2,3-dihydroxy-3-methylpentanoate = (S)-3-methyl-2-oxopentanoate + H2O [RHEA:27694]
  (2R)-2,3-dihydroxy-3-methylbutanoate = 3-methyl-2-oxobutanoate + H2O [RHEA:24809]
Step 4 of 4: branched-chain-amino-acid transaminase (EC 2.6.1.42). Genes: FBZ96_1013 (A0A560EA20)
  L-isoleucine + 2-oxoglutarate = (S)-3-methyl-2-oxopentanoate + L-glutamate [RHEA:24801]
  L-leucine + 2-oxoglutarate = 4-methyl-2-oxopentanoate + L-glutamate [RHEA:18321]
  L-valine + 2-oxoglutarate = 3-methyl-2-oxobutanoate + L-glutamate [RHEA:24813]
